# Alanine, aspartate and glutamate metabolism - Prochlorococcus sp. MIT 0604
KEGG pathway prc00250
Organism: Prochlorococcus sp. MIT 0604 (Prokaryotes > Bacteria > Cyanobacteriota > Prochlorococcus)
The steps and any description are KEGG's general ones. This genome's genes are matched to them by orthology.
Class: Metabolism > Amino acid metabolism

[Reactions]
L-Glutamate => L-Glutamine. ATP + L-Glutamate + Ammonia <=> ADP + Orthophosphate + L-Glutamine (R00253, EC 6.3.1.2). Catalysed by glutamine synthetase: EW14_0971.
L-Glutamine => Ammonia + L-Glutamate. L-Glutamine + H2O <=> L-Glutamate + Ammonia (R00256, EC 3.5.1.2, 6.3.5.5). Catalysed by carbamoyl-phosphate synthase large subunit: EW14_1078; carbamoyl-phosphate synthase small subunit: EW14_0939; phosphoribosylformylglycinamidine synthase subunit PurQ / glutaminase: EW14_0871.
L-Glutamine => Carbamoyl phosphate. 2 ATP + L-Glutamine + HCO3- + H2O <=> 2 ADP + Orthophosphate + L-Glutamate + Carbamoyl phosphate (R00575, EC 6.3.5.5). Catalysed by carbamoyl-phosphate synthase large subunit: EW14_1078; carbamoyl-phosphate synthase small subunit: EW14_0939.
L-Glutamine => D-Glucosamine 6-phosphate. L-Glutamine + D-Fructose 6-phosphate <=> L-Glutamate + D-Glucosamine 6-phosphate (R00768, EC 2.6.1.16). Catalysed by glutamine---fructose-6-phosphate transaminase (isomerizing): EW14_1964.
L-Glutamine => 5-Phosphoribosylamine. 5-Phosphoribosylamine + Diphosphate + L-Glutamate <=> L-Glutamine + 5-Phospho-alpha-D-ribose 1-diphosphate + H2O (R01072, EC 2.4.2.14). Catalysed by amidophosphoribosyltransferase: EW14_0004.
L-Alanine => Pyruvate. L-Alanine + Glyoxylate <=> Pyruvate + Glycine (R00369, EC 2.6.1.44). Catalysed by alanine-glyoxylate transaminase / serine-glyoxylate transaminase / serine-pyruvate transaminase: EW14_0972.
L-Aspartate <=> Oxaloacetate. L-Aspartate + 2-Oxoglutarate <=> Oxaloacetate + L-Glutamate (R00355, EC 2.6.1.1). Catalysed by aspartate aminotransferase: EW14_0748.
L-Aspartate => Oxaloacetate. L-Aspartate + H2O + Oxygen <=> Oxaloacetate + Ammonia + Hydrogen peroxide (R00357, EC 1.4.3.16). Catalysed by L-aspartate oxidase: EW14_0124.
L-Asparagine => L-Aspartate. L-Asparagine + H2O <=> L-Aspartate + Ammonia (R00485, EC 3.5.1.1). Catalysed by L-asparaginase: EW14_1082.
N-Acetyl-L-aspartate => L-Aspartate. N-Acetyl-L-aspartate + H2O <=> Acetate + L-Aspartate (R00488, EC 3.5.1.15). Catalysed by aspartoacylase: EW14_0265.
L-Aspartate <=> L-Asparagine. ATP + L-Aspartate + L-Glutamine + H2O <=> AMP + Diphosphate + L-Asparagine + L-Glutamate (R00578, EC 6.3.5.4). Catalysed by asparagine synthase (glutamine-hydrolysing): EW14_1471.
L-Aspartate => N6-(1,2-Dicarboxyethyl)-AMP. GTP + IMP + L-Aspartate <=> GDP + Orthophosphate + N6-(1,2-Dicarboxyethyl)-AMP (R01135, EC 6.3.4.4). Catalysed by adenylosuccinate synthase: EW14_0551.
N6-(1,2-Dicarboxyethyl)-AMP => Fumarate. N6-(1,2-Dicarboxyethyl)-AMP <=> Fumarate + AMP (R01083, EC 4.3.2.2). Catalysed by adenylosuccinate lyase: EW14_1805.
L-Aspartate => N-Carbamoyl-L-aspartate. Carbamoyl phosphate + L-Aspartate <=> Orthophosphate + N-Carbamoyl-L-aspartate (R01397, EC 2.1.3.2). Catalysed by aspartate carbamoyltransferase catalytic subunit: EW14_0277.
L-Aspartate => N-(L-Arginino)succinate. ATP + L-Citrulline + L-Aspartate <=> AMP + Diphosphate + N-(L-Arginino)succinate (R01954, EC 6.3.4.5). Catalysed by argininosuccinate synthase: EW14_2077.
N-(L-Arginino)succinate => Fumarate. N-(L-Arginino)succinate <=> Fumarate + L-Arginine (R01086, EC 4.3.2.1). Catalysed by argininosuccinate lyase: EW14_0012.
